# Amino acid metabolism > biosynthesis > shikimate family > shikimate pathway > 5-enolpyruvyl-shikimate 3-phosphate (EPSP) synthase

Organism: Setaria italica
Source: MapMan bin assignment (PLAZA 5.0)

Genes assigned to this bin (1):
- Seita.4G023200

Identifier: 4.1.5.1.5
Parent bin: Amino acid metabolism > biosynthesis > shikimate family > shikimate pathway
